# Phosphonate and phosphinate metabolism - Rhinopithecus bieti (black snub-nosed monkey)
KEGG pathway rbb00440
Organism: Rhinopithecus bieti (black snub-nosed monkey) (Eukaryotes > Animals > Mammals > Primates)
Derived from the reference map by orthology, which does not show that the pathway is active here.
Class: Metabolism > Metabolism of other amino acids

Natural products containing carbon-phosphorous bonds, so-called C-P compounds, are derivatives of phosphonate and phosphinate with substitution of alkyl group for hydrogen of phosphorus-hydrogen bonds. C-P compounds have been found in many organisms, but only protists and bacteria, mostly Actinobacteria, have biosynthetic capacity. A common reaction in the biosynthetic pathway is C-P bond forming reaction from phosphoenolpyruvate (PEP) to phosphonopyruvate (PnPy) catalyzed by PEP phosphomutase. 2-Aminoethylphosphonate (AEP) is the most abundant C-P compound in the natural world. AEP derivatives include phosphonoprotein, phosphonoglycan, and phosphonolipid. Other known C-P compounds are bioactive substances used in medicine (antibiotics) and agriculture (herbicide) such as fosfomycin, FR-33289, rhizocticin, and bialaphos.

Reactions
- 2-Aminoethylphosphonate => CMP-2-aminoethylphosphonate. CTP + 2-Aminoethylphosphonate <=> Diphosphate + CMP-2-aminoethylphosphonate (R04247, EC 2.7.7.14). Catalysed by ethanolamine-phosphate cytidylyltransferase: PCYT2 (108534105).
- CMP-2-aminoethylphosphonate => Diacylglyceryl-2-aminoethylphosphonate. CMP-2-aminoethylphosphonate + 1,2-Diacyl-sn-glycerol <=> CMP + Diacylglyceryl-2-aminoethylphosphonate (R04920, EC 2.7.8.1). Catalysed by ethanolaminephosphotransferase: SELENOI (108532685); choline/ethanolamine phosphotransferase: CEPT1 (108528075).
- N-Trimethyl-2-aminoethylphosphonate => CMP-N-trimethyl-2-aminoethylphosphonate. CTP + N-Trimethyl-2-aminoethylphosphonate <=> Diphosphate + CMP-N-trimethyl-2-aminoethylphosphonate (R02590, EC 2.7.7.15). Catalysed by choline-phosphate cytidylyltransferase: PCYT1B (108524113), PCYT1A (108542250).
- CMP-N-trimethyl-2-aminoethylphosphonate => Diacylglyceryl-N-trimethyl-2-aminoethylphosphonate. CMP-N-trimethyl-2-aminoethylphosphonate + 1,2-Diacyl-sn-glycerol <=> CMP + Diacylglyceryl-N-trimethyl-2-aminoethylphosphonate (R04922, EC 2.7.8.2). Catalysed by diacylglycerol cholinephosphotransferase: CHPT1 (108538927); choline/ethanolamine phosphotransferase: CEPT1.
